Pathway: Pyruvate metabolism - Tumebacillus avium
KEGG pathway tum00620
Organism: Tumebacillus avium (Prokaryotes > Bacteria > Bacilli > Tumebacillus)
Projected from a reference pathway through KEGG orthologs, so not all of it need apply to this organism.
Class: Metabolism > Carbohydrate metabolism

Pyruvate oxidation, pyruvate => acetyl-CoA (module M00307, complete in this genome)
Step 1: Pyruvate + Thiamin diphosphate => 2-(alpha-Hydroxyethyl)thiamine diphosphate. Pyruvate + Thiamin diphosphate <=> 2-(alpha-Hydroxyethyl)thiamine diphosphate + CO2 (R00014, EC 1.2.4.1). Catalysed by pyruvate dehydrogenase E1 component subunit alpha: CBW65_09715; pyruvate dehydrogenase E1 component subunit beta: CBW65_09720.
Step 2: 2-(alpha-Hydroxyethyl)thiamine diphosphate + Enzyme N6-(lipoyl)lysine <=> [Dihydrolipoyllysine-residue acetyltransferase] S-acetyldihydrolipoyllysine + Thiamin diphosphate (R03270, EC 1.2.4.1). Catalysed by pyruvate dehydrogenase E1 component subunit alpha: CBW65_09715; pyruvate dehydrogenase E1 component subunit beta: CBW65_09720.
Step 3: [Dihydrolipoyllysine-residue acetyltransferase] S-acetyldihydrolipoyllysine <=> Acetyl-CoA + Enzyme N6-(dihydrolipoyl)lysine. Acetyl-CoA + Enzyme N6-(dihydrolipoyl)lysine <=> CoA + [Dihydrolipoyllysine-residue acetyltransferase] S-acetyldihydrolipoyllysine (R02569, EC 2.3.1.12). Catalysed by pyruvate dehydrogenase E2 component (dihydrolipoyllysine-residue acetyltransferase): CBW65_09725.
  Alternative to steps 1-3: Pyruvate => Acetyl-CoA. Pyruvate + CoA + NAD+ <=> Acetyl-CoA + CO2 + NADH + H+ (R00209, EC 1.2.1.104). Catalysed by pyruvate dehydrogenase E1 component subunit alpha: CBW65_09715; pyruvate dehydrogenase E1 component subunit beta: CBW65_09720; dihydrolipoyl dehydrogenase: CBW65_09730, CBW65_21220; pyruvate dehydrogenase E2 component (dihydrolipoyllysine-residue acetyltransferase): CBW65_09725. Alternatively: 2 Reduced ferredoxin + Acetyl-CoA + CO2 + 2 H+ <=> 2 Oxidized ferredoxin + Pyruvate + CoA (R01196, EC 1.2.7.11). Catalysed by 2-oxoglutarate/2-oxoacid ferredoxin oxidoreductase subunit alpha: CBW65_13325, CBW65_13555, CBW65_13635; 2-oxoglutarate/2-oxoacid ferredoxin oxidoreductase subunit beta: CBW65_13330, CBW65_13550, CBW65_13640.
Step 4: Enzyme N6-(dihydrolipoyl)lysine <=> Enzyme N6-(lipoyl)lysine. Enzyme N6-(dihydrolipoyl)lysine + NAD+ <=> Enzyme N6-(lipoyl)lysine + NADH + H+ (R07618, EC 1.8.1.4). Catalysed by dihydrolipoyl dehydrogenase: CBW65_09730, CBW65_21220.

Phosphate acetyltransferase-acetate kinase pathway, acetyl-CoA => acetate (module M00579, complete in this genome)
Step 1: Acetyl-CoA <=> Acetyl phosphate. Acetyl-CoA + Orthophosphate <=> CoA + Acetyl phosphate (R00230, EC 2.3.1.8). Catalysed by putative phosphotransacetylase: CBW65_17460.
Step 2: Acetyl phosphate <=> Acetate. ATP + Acetate <=> ADP + Acetyl phosphate (R00315, EC 2.7.2.1). Catalysed by acetate kinase: CBW65_19425.

Further reactions
  Pyruvate <=> Phosphoenolpyruvate. ATP + Pyruvate + Orthophosphate <=> AMP + Phosphoenolpyruvate + Diphosphate (R00206, EC 2.7.9.1). Catalysed by pyruvate, orthophosphate dikinase: CBW65_14290.
  Oxaloacetate <=> (S)-Malate. (S)-Malate + NAD+ <=> Oxaloacetate + NADH + H+ (R00342, EC 1.1.1.37). Catalysed by malate dehydrogenase: CBW65_00665.
  Pyruvate <=> Phosphoenolpyruvate. ATP + Pyruvate + H2O <=> AMP + Phosphoenolpyruvate + Orthophosphate (R00199, EC 2.7.9.2). Catalysed by pyruvate, water dikinase: CBW65_04235.
  Phosphoenolpyruvate => Pyruvate. ATP + Pyruvate <=> ADP + Phosphoenolpyruvate (R00200, EC 2.7.1.40). Catalysed by pyruvate kinase: CBW65_00690.
  Pyruvate => Acetyl phosphate. Pyruvate + Orthophosphate + Oxygen <=> Acetyl phosphate + Hydrogen peroxide + CO2 (R00207, EC 1.2.3.3). Catalysed by pyruvate oxidase: CBW65_08855.
  Acetate <=> Acetyl adenylate. ATP + Acetate <=> Diphosphate + Acetyl adenylate (R00316, EC 6.2.1.1). Catalysed by acetyl-CoA synthetase: CBW65_22040, CBW65_20065.
  Acetyl adenylate <=> Acetyl-CoA. Acetyl adenylate + CoA <=> AMP + Acetyl-CoA (R00236, EC 6.2.1.1). Catalysed by acetyl-CoA synthetase: CBW65_22040, CBW65_20065.
  Acetyl-CoA => Acetoacetyl-CoA. 2 Acetyl-CoA <=> CoA + Acetoacetyl-CoA (R00238, EC 2.3.1.9). Catalysed by acetyl-CoA C-acetyltransferase: CBW65_22695, CBW65_05190, CBW65_05520.
  (S)-Malate <=> Pyruvate. (S)-Malate + NAD+ <=> Pyruvate + CO2 + NADH + H+ (R00214, EC 1.1.1.38). Catalysed by malate dehydrogenase (oxaloacetate-decarboxylating): CBW65_00715, CBW65_07490.
  Pyruvate => Oxaloacetate. ATP + Pyruvate + HCO3- <=> ADP + Orthophosphate + Oxaloacetate (R00344, EC 6.4.1.1). Catalysed by pyruvate carboxylase: CBW65_04100.
  Acetate <=> Acetyl-CoA. Succinyl-CoA + Acetate <=> Acetyl-CoA + Succinate (R10343, EC 2.8.3.18). Catalysed by succinyl-CoA:acetate CoA-transferase: CBW65_14870.
  Acetyl-CoA => Malonyl-CoA. ATP + Acetyl-CoA + HCO3- <=> ADP + Orthophosphate + Malonyl-CoA (R00742, EC 6.4.1.2). Catalysed by acetyl-CoA carboxylase, biotin carboxylase subunit: CBW65_15590, CBW65_15295; acetyl-CoA carboxylase carboxyl transferase subunit alpha: CBW65_00700; acetyl-CoA carboxylase carboxyl transferase subunit beta: CBW65_00705; acetyl-CoA carboxylase biotin carboxyl carrier protein: CBW65_15595, CBW65_15290.
  (R)-Lactate => Pyruvate. (R)-Lactate + 2 Ferricytochrome c <=> Pyruvate + 2 Ferrocytochrome c + 2 H+ (R00197, EC 1.1.2.4). Catalysed by D-lactate dehydrogenase (cytochrome): CBW65_03485.
  Oxaloacetate <=> Phosphoenolpyruvate. ATP + Oxaloacetate <=> ADP + Phosphoenolpyruvate + CO2 (R00341, EC 4.1.1.49). Catalysed by phosphoenolpyruvate carboxykinase (ATP): CBW65_14460.
  Phosphoenolpyruvate => Pyruvate. Nucleoside triphosphate + Pyruvate <=> NDP + Phosphoenolpyruvate (R02320, EC 2.7.1.40). Catalysed by pyruvate kinase: CBW65_00690.
  (S)-Malate <=> Fumarate. (S)-Malate <=> Fumarate + H2O (R01082, EC 4.2.1.2). Catalysed by fumarate hydratase, class I: CBW65_02190; fumarate hydratase, class II: aspA (CBW65_22670).
  (S)-Malate <=> Oxaloacetate. (S)-Malate + FAD <=> Oxaloacetate + FADH2 (R01257, EC 1.1.5.4). Catalysed by malate dehydrogenase (quinone): CBW65_10905.
  Ethanol <=> Acetaldehyde. Ethanol + NADP+ <=> Acetaldehyde + NADPH + H+ (R00746, EC 1.1.1.2). Catalysed by alcohol dehydrogenase (NADP+): CBW65_04275.
  Acetaldehyde <=> Acetate. Acetaldehyde + NAD+ + H2O <=> Acetate + NADH + H+ (R00710, EC 1.2.1.3). Catalysed by aldehyde dehydrogenase (NAD+): CBW65_02735.
  Ethanol <=> Acetaldehyde. Ethanol + NAD+ <=> Acetaldehyde + NADH + H+ (R00754, EC 1.1.1.1). Catalysed by S-(hydroxymethyl)glutathione dehydrogenase / alcohol dehydrogenase: CBW65_23215.
  (R)-S-Lactoylglutathione => (R)-Lactate. (R)-S-Lactoylglutathione + H2O <=> Glutathione + (R)-Lactate (R01736, EC 3.1.2.6). Catalysed by hydroxyacylglutathione hydrolase: CBW65_20690, CBW65_03050.
  Methylglyoxal <=> (S)-Lactaldehyde. (S)-Lactaldehyde + NADP+ <=> Methylglyoxal + NADPH + H+ (R02260, EC 1.1.1.283). Catalysed by methylglyoxal/glyoxal reductase: CBW65_06055.
  (R)-S-Lactoylglutathione <=> Methylglyoxal. (R)-S-Lactoylglutathione <=> Glutathione + Methylglyoxal (R02530, EC 4.4.1.5). Catalysed by lactoylglutathione lyase: CBW65_01910, CBW65_12950.

Modules complete in this genome
  Phosphate acetyltransferase-acetate kinase pathway, acetyl-CoA => acetate (M00579)
  Pyruvate oxidation, pyruvate => acetyl-CoA (M00307)
